Glycine biosynthesis in Desulfosporosinus fructosivorans

Class: Amino-acid biosynthesis. Proteins placed by automatic annotation (unreviewed entries).

Sub-pathway: glycine from L-serine
Step 1 of 1: glycine hydroxymethyltransferase (EC 2.1.2.1). Genes: glyA (E4K67_19490, A0A4Z0R1L1)
  (6R)-5,10-methylene-5,6,7,8-tetrahydrofolate + glycine + H2O = (6S)-5,6,7,8-tetrahydrofolate + L-serine [RHEA:15481]
